Organism: Olea europaea var. sylvestris

Inferred computationally, by protein orthology, from the curated rice pathway; names of forms and residue numbers follow that pathway's proteins.

Steps in order:

(1) isocitrate + NAD+ => 2-oxoglutarate + CO2 + NADH + H+
ISCIT + NAD+ → 2OG + CO2 + NADH + H+
Location: mitochondrial matrix
Catalyst: IDH (NAD) complex, isocitrate dehydrogenase (NAD+) activity (EC 1.1.1.41)
Where:
  ISCIT = D-threo-isocitrate(3-)
  2OG = 2-oxoglutarate(2-)
  IDH (NAD) complex = complex of Homologues of IDH (NAD) r2 (LOC_OS04G40310.1, Homologues of IDH (NAD) c (LOC_OS01G16900.1)
  Homologues of IDH (NAD) r2 (LOC_OS04G40310.1 = any of OE9A060988, OE9A092118, OE9A058085, OE9A025182
  Homologues of IDH (NAD) c (LOC_OS01G16900.1) = any of OE9A033850, OE9A104091
Next: step 2

(2) 2-oxoglutarate + coA-SH + NAD+ => succinyl-CoA + CO2 + NADH + H+
2OG + CoA-SH + NAD+ → SUCC-CoA + CO2 + NADH + H+
Location: mitochondrial matrix
Catalyst: OGDH complex, obsolete oxoglutarate dehydrogenase (NAD+) activity (EC 1.2.1.105)
Where:
  CoA-SH = coenzyme A(4-)
  SUCC-CoA = succinyl-CoA(5-)
  OGDH complex = complex of Homologues of 2-oxoglutarate dehydrogenase E1 component putative 2, Homologues of 2-oxoglutarate dehydrogenase E2 component putative, Homologues of LPDE3-1 (LOC_OS01G22520.1)
  Homologues of 2-oxoglutarate dehydrogenase E1 component putative 2 = any of OE9A091953, OE9A079975, OE9A067057, OE9A082981
  Homologues of 2-oxoglutarate dehydrogenase E2 component putative = any of OE9A105564, OE9A068558, OE9A055414
  Homologues of LPDE3-1 (LOC_OS01G22520.1) = any of LPDE3-1 (LOC_OS01G22520.1) (OE9A062740), LPDE3-1 (LOC_OS01G22520.1) (OE9A022116), LPDE3-1 (LOC_OS01G22520.1) (OE9A049525)
Next: step 3

(3) succinyl-CoA + ADP + orthophosphate => succinate + ATP + CoA-SH
SUCC-CoA + ADP + Pi → SUCCA + ATP + CoA-SH
Location: mitochondrial matrix
Catalyst: SCS dimer, succinate-CoA ligase (ADP-forming) activity (EC 6.2.1.5)
Where:
  SUCCA = succinate(2-)
  SCS dimer = complex of Homologues of SCS alpha (LOC_OS07G38970.1), Homologues of SCS beta (LOC_OS02G40830.1)
  Homologues of SCS alpha (LOC_OS07G38970.1) = any of OE9A028130, OE9A037677, OE9A055273
  Homologues of SCS beta (LOC_OS02G40830.1) = any of OE9A018092, OE9A016004, OE9A006664
Next: step 4

(4) succinate + ubiquinone => fumarate + ubiquinol
SUCCA [mitochondrial matrix] + CoQ [mitochondrial inner membrane] → FUMA [mitochondrial matrix] + QH2 [mitochondrial inner membrane]
Catalyst: SDH complex [mitochondrial inner membrane], succinate dehydrogenase (quinone) activity (EC 1.3.5.1)
Where:
  CoQ = coenzyme Q10
  FUMA = fumarate(2-)
  QH2 = ubiquinol
  SDH complex = complex of Homologues of SDH1 (LOC_OS07G04240.1), SDH2 subunits, Ghost homologue of SDH3 subunits, Ghost homologue of SDH4 (LOC_Os01g70980)
  Homologues of SDH1 (LOC_OS07G04240.1) = any of OE9A114902, OE9A098042, OE9A054582
  SDH2 subunits = any of Homologues of SDH2-1 (LOC_OS08G02640.1), OE9A038768
  Homologues of SDH2-1 (LOC_OS08G02640.1) = any of OE9A015144, OE9A072576, OE9A105147, OE9A107681
Next: step 5

(5) fumarate + H2O <=> malate
FUMA + H2O → MAL
Location: mitochondrial matrix
Catalyst: OE9A112239, fumarate hydratase activity (EC 4.2.1.2)
Where:
  MAL = (S)-malate(2-)
Next: step 6, step 8

(6) malate + NAD+ <=> oxaloacetate + NADH + H+
MAL + NAD+ → OA + NADH + H+
Location: mitochondrial matrix
Catalyst: Homologues of MDH1 (LOC_OS01G46070.1), L-malate dehydrogenase (NAD+) activity (EC 1.1.1.37)
Where:
  OA = oxaloacetate(2-)
  Homologues of MDH1 (LOC_OS01G46070.1) = any of OE9A026118, OE9A073491, OE9A015830, OE9A058161, OE9A115606
Next: step 7

(7) oxaloacetate + acetyl-CoA + H2O => citrate + CoA-SH
OA + Ac-CoA + H2O → CIT + CoA-SH
Location: mitochondrial matrix
Catalyst: Homologues of citrate synthase (LOC_OS02G10070.1), obsolete citrate (Si)-synthase activity (EC 2.3.3.1)
Where:
  Ac-CoA = acetyl-CoA(4-)
  CIT = citrate(3-)
  Homologues of citrate synthase (LOC_OS02G10070.1) = any of OE9A030184, OE9A021660, OE9A066354
Follows, from another pathway: pyruvate + CoA-SH + NAD+ => acetyl-CoA + CO2 + NADH + H+

(8) MAL [mitochondrial matrix]->PYR [mitochondrial matrix]
MAL + NAD+ → PYR + NADH + H+ + CO2
Location: mitochondrial matrix
Catalyst: Malate dehydrogenase (decarboxylating), malate dehydrogenase (decarboxylating) (NAD+) activity (EC 1.1.1.39)
Where:
  PYR = pyruvate
  Malate dehydrogenase (decarboxylating) = any of Homologues of Malate dehydrogenase (decarboxylating) (LOC_Os10g35960), OE9A081905
  Homologues of Malate dehydrogenase (decarboxylating) (LOC_Os10g35960) = any of OE9A033111, OE9A059760, OE9A073281

Members (43): OE9A006664, OE9A015144, OE9A015830, OE9A016004, OE9A018092, OE9A021660, OE9A022116, OE9A025182, OE9A026118, OE9A028130, OE9A030184, OE9A033111, OE9A033850, OE9A037677, OE9A038768, OE9A049525, OE9A054582, OE9A055273, OE9A055414, OE9A058085, OE9A058161, OE9A059760, OE9A060988, OE9A062740, OE9A066354, OE9A067057, OE9A068558, OE9A072576, OE9A073281, OE9A073491, OE9A079975, OE9A081905, OE9A082981, OE9A091953, OE9A092118, OE9A098042, OE9A104091, OE9A105147, OE9A105564, OE9A107681, OE9A112239, OE9A114902, OE9A115606

Pathway: TCA cycle (plant)
Plant Reactome R-OES-1119533; GO: tricarboxylic acid cycle (GO:0006099)

Part of: Generation of precursor metabolites and energy